AGORA2 Edwardsiella tarda 080813: Glutamate metabolism
Organism: Edwardsiella tarda 080813
10 reactions and 14 genes.

1. glutamate racemase (GLUR), EC 5.1.1.3
   D-Glutamate <=> L-glutamate  (cytosol)
   Genes: 667120.5.3816.peg
   MetaNetX MNXR31606

2. L-Alanine Transaminase (ALATA_L), EC 2.6.1.2
   2-Oxoglutarate + L-alanine <=> L-glutamate + Pyruvate  (cytosol)
   Genes: 667120.5.1546.peg
   Rhea 19456; KEGG R00258; MetaNetX MNXR95698

3. Glutamine Synthetase (GLNS), EC 6.3.1.2
   ATP + L-glutamate + Ammonium => ADP + L-glutamine + H+ + phosphate  (cytosol)
   Genes: 667120.5.3788_18.peg
   Rhea 16172; KEGG R00253; MetaNetX MNXR100024

4. glutaminase (GLUN), EC 1.4.1.13, 1.4.7.1, 3.5.1.2, 3.5.1.38, 4.3.3.6, 6.3.4.2, 6.3.5.2, 6.3.5.4, 6.3.5.5
   L-glutamine + H2O => L-glutamate + Ammonium  (cytosol)
   Genes: 667120.5.69.peg or 667120.5.969.peg
   Rhea 15892; KEGG R00256; MetaNetX MNXR100030

5. Glutamate Decarboxylase (GLUDC), EC 4.1.1.15
   L-glutamate + H+ => 4-Aminobutanoate + CO2  (cytosol)
   Genes: gad
   Rhea 17788; KEGG R00261; MetaNetX MNXR95942

6. glutamate dehydrogenase (NADP) (GLUDy), EC 1.4.1.4
   L-glutamate + H2O + NADP+ <=> 2-Oxoglutarate + H+ + NADPH + Ammonium  (cytosol)
   Genes: 667120.5.1958_8.peg
   MetaNetX MNXR82980

7. L-Glutamate:NADP+ oxidoreductase (transaminating) (GLUOX), EC 1.4.1.13
   2 L-glutamate + NADP+ <=> 2-Oxoglutarate + L-glutamine + H+ + NADPH  (cytosol)
   Genes: (ETEE_RS10415 or aegA) and gltB
   MetaNetX MNXR31609

8. glutamate synthase (NADH2) (GLUSx), EC 1.4.1.13
   2-Oxoglutarate + L-glutamine + H+ + NADH => 2 L-glutamate + NAD+  (cytosol)
   Genes: 667120.5.1335_2.peg or 667120.5.325_2.peg or 667120.5.326_1.peg
   MetaNetX MNXR31608

9. 1-pyrroline-5-carboxylate dehydrogenase (P5CD), EC 1.5.1.12
   1-Pyrroline-5-carboxylate + 2 H2O + NAD+ => L-glutamate + H+ + NADH  (cytosol)
   Genes: putA
   MetaNetX MNXR69619

10. 1-pyrroline-5-carboxylate dehydrogenase (PUTA3), EC 1.5.1.12
   L-Glutamate 5-semialdehyde + H2O + NAD+ => L-glutamate + 2 H+ + NADH  (cytosol)
   Genes: putA
   MetaNetX MNXR32297

Genes: 667120.5.1546.peg, 667120.5.3788_18.peg, gad, 667120.5.1958_8.peg, 667120.5.69.peg, 667120.5.969.peg, ETEE_RS10415, aegA, gltB, 667120.5.3816.peg, 667120.5.1335_2.peg, 667120.5.325_2.peg, 667120.5.326_1.peg, putA